Organism: Zea mays P39
Source: MaizeGDB_E2P2_P39 E2P2 pathway table (computationally predicted pathway/genome database)

Reaction steps:
1. a triacyl-sn-glycerol + H2O => a 1,2-diacyl-sn-glycerol + a fatty acid + H+ (EC 3.1.1.34, 3.1.1.3)
   no enzyme is linked to this step in the database
2. a 1,2-diacyl-sn-glycerol + H2O => a 2-acylglycerol + a fatty acid + H+ (EC 3.1.1.116, 3.1.1.79, 3.1.1.34)
   no enzyme is linked to this step in the database
3. a 2-acylglycerol + H2O => glycerol + a fatty acid + H+ (EC 3.1.1.23, 3.1.1.79)
   enzyme: acylglycerol lipase, encoded by Zm00040ab018650, Zm00040ab018700, Zm00040ab029590, Zm00040ab058720, Zm00040ab089810, Zm00040ab116300, Zm00040ab127970, Zm00040ab140880, Zm00040ab165520, Zm00040ab211080, Zm00040ab230640, Zm00040ab279520, Zm00040ab283890, Zm00040ab303180, Zm00040ab332410, Zm00040ab348520, Zm00040ab379140

Genes (17): Zm00040ab018650, Zm00040ab018700, Zm00040ab029590, Zm00040ab058720, Zm00040ab089810, Zm00040ab116300, Zm00040ab127970, Zm00040ab140880, Zm00040ab165520, Zm00040ab211080, Zm00040ab230640, Zm00040ab279520, Zm00040ab283890, Zm00040ab303180, Zm00040ab332410, Zm00040ab348520, Zm00040ab379140

This is the pathway triacylglycerol degradation

Identifier: LIPAS-PWY
Synonyms: triacylglyceride degradation; triacylglycerol hydrolysis; lipolysis
Pathway class: Fatty Acid and Lipid Degradation
Linked pathways: a 1-monoglyceride -> monoacylglycerol metabolism; a triglyceride -> diacylglycerol and triacylglycerol biosynthesis
Evidence in the reference record: computational

Summary (from the reference record of this pathway):
Triacylglycerol (TAG) degradation is critical to many plants for which lipids rather than carbohydrates are the major seed storage reserves. The breakdown of the seed storage lipid provides carbon skeletons and energy that can drive postgerminative plant growth before the plant root system and photosynthetic capacity are fully established. TAG degradation occurs in the seed oil body where TAG is deposited and stored. The liberated free fatty acids are transported to glyoxysomes where they are converted to acetyl-CoAs via the beta oxidation pathway (fatty acid β-oxidation II (peroxisome)). The acetyl-CoAs are eventually converted to carbohydrates via glyoxylate cycle (superpathway of glyoxylate cycle and fatty acid degradation). It is generally thought that the hydrolytic attack of TAG primarily occurs at the sn-1 or sn-3 positions but not the sn-2 position. Sn-2 monoacylglycerols are naturally racemized to sn-1 monoacylglycerols to be completely hydrolyzed by monoacylglycerol lipases (pg255 in). Despite the importance of the pathway for plants, there is still not much known about the plant enzymes and genes of the pathway, especially di- and mono-acylglycerol lipases. To date, only an Arabidopsis triacylglycerol lipase has been biochemically and genetically proven to play a role in the breakdown of seed storage TAG during seed germination.
